A KEGG organism pathway
Organism: Pieris brassicae (large cabbage white) (Eukaryotes > Animals > Insects > Lepidoptera) (part 1 of 2)
Derived from the reference map by orthology, which does not show that the pathway is active here.

## Genes
  CkIIbeta (123709420): casein kinase II subunit beta [K03115]
  123711122: casein kinase II subunit beta-like [K03115]
  CkIIalpha (123716157): casein kinase II subunit alpha isoform X1 [K03097; EC 2.7.11.1]
  Mat89Ba (123706796): nucleolar protein 6 [K14544]
  123715436: ribosomal RNA-processing protein 7 homolog A [K14545]
  l(3)72Dn (123708822): U3 small nucleolar RNA-associated protein 4 homolog [K14548]
  123707606: U3 small nucleolar RNA-associated protein 15 homolog [K14549]
  123714456: WD repeat-containing protein 36 isoform X1 [K14554]
  123715427: transducin beta-like protein 3 [K14555]
  123712209: WD repeat-containing protein 3 [K14556]
  123711044: periodic tryptophan protein 2 homolog [K14558]
  123715592: U3 small nucleolar ribonucleoprotein protein MPP10 [K14559]
  123708395: U3 small nucleolar ribonucleoprotein protein IMP3 [K14560]
  123714474: U3 small nucleolar ribonucleoprotein protein IMP4 [K14561]
  Fib (123720415): rRNA 2'-O-methyltransferase fibrillarin [K14563; EC 2.1.1.-]
  Nop56 (123713674): nucleolar protein 56 [K14564]
  nop5 (123708759): nucleolar protein 58 [K14565]
  hoip (123715482): NHP2-like protein 1 [K12845]
  Nop60B (123718058): H/ACA ribonucleoprotein complex subunit 4 [K11131; EC 5.4.99.-]
  NHP2 (123720149): H/ACA ribonucleoprotein complex subunit 2-like protein [K11129]
  Gar1 (123708301): probable H/ACA ribonucleoprotein complex subunit 1 [K11128]
  Nop10 (123716674): H/ACA ribonucleoprotein complex subunit 3 [K11130]
  Bka (123720370): rRNA-processing protein FCF1 homolog [K14566]
  drosha (123709126): ribonuclease 3 [K03685; EC 3.1.26.3]
  Nep1 (123706834): ribosomal RNA small subunit methyltransferase NEP1 [K14568; EC 2.1.1.260]
  123720153: ribosome biogenesis protein BMS1 homolog [K14569]
  l(1)G0020 (123711941): RNA cytidine acetyltransferase [K14521; EC 2.3.1.-]
  Rtc1 (123710418): probable RNA 3'-terminal phosphate cyclase-like protein [K11108]
  Pop4 (123709771): ribonuclease P protein subunit p29 [K03538; EC 3.1.26.5]
  Rpp25 (123711157): ribonuclease P protein subunit p25-like protein isoform X1 [K14525; EC 3.1.26.5]
  Tm (123710319): ribonuclease P protein subunit p20-like isoform X1 [K14527; EC 3.1.26.5]
  123709637: exonuclease GOR-like isoform X1 [K14570; EC 3.1.-.-]
  123710145: RNA exonuclease 1 homolog [K14570; EC 3.1.-.-]
  123720072: probable oligoribonuclease [K13288; EC 3.1.-.-]
  pcm (123714017): 5'-3' exoribonuclease 1 isoform X1 [K12618; EC 3.1.13.-]
  Rat1 (123720176): 5'-3' exoribonuclease 2 homolog [K12619; EC 3.1.13.-]
  Non1 (123717585): nucleolar GTP-binding protein 1 [K06943]
  Ns2 (123715359): nucleolar GTP-binding protein 2 [K14537]
  Ns1 (123714483): guanine nucleotide-binding protein-like 3 homolog [K14538]
  smid (123713945): nuclear valosin-containing protein-like [K14571]
  123706876: RNA-binding protein NOB1 isoform X1 [K11883]
  Ran (123720000): GTP-binding nuclear protein Ran [K07936]
  emb (123719493): exportin-1 [K14290]
  Nmd3 (123713296): 60S ribosomal export protein NMD3 [K07562]
  sbr (123707865): nuclear RNA export factor 1 [K14284]
  Nxt1 (123716678): NTF2-related export protein [K14285]
  eIF6 (123709921): eukaryotic translation initiation factor 6 [K03264]
  Sbds (123720890): ribosome maturation protein SBDS [K14574]
  123706647: elongation factor-like GTPase 1 isoform X1 [K14536; EC 3.6.5.-]
  Ns3 (123710185): large subunit GTPase 1 homolog [K14539; EC 3.6.1.-]
  123709131: ATPase family protein 2 homolog isoform X1 [K14575]
  Ak6 (123714094): adenylate kinase isoenzyme 6 homolog [K18532; EC 2.7.4.3]
  RIOK1 (123709258): serine/threonine-protein kinase RIO1 [K07178; EC 2.7.11.1]
  RIOK2 (123707141): serine/threonine-protein kinase RIO2 [K07179; EC 2.7.11.1]
  123718250: small subunit ribosomal RNA [K01979]
  123718251: small subunit ribosomal RNA [K01979]
  123718253: small subunit ribosomal RNA [K01979]
  123718254: small subunit ribosomal RNA [K01979]
  123718255: small subunit ribosomal RNA [K01979]
  123718257: small subunit ribosomal RNA [K01979]
  123718258: small subunit ribosomal RNA [K01979]
  123718259: small subunit ribosomal RNA [K01979]
  123718260: small subunit ribosomal RNA [K01979]
  123718261: small subunit ribosomal RNA [K01979]
  123719083: small subunit ribosomal RNA [K01979]
  123719084: small subunit ribosomal RNA [K01979]
  123719085: small subunit ribosomal RNA [K01979]
  123719092: small subunit ribosomal RNA [K01979]
  123719097: small subunit ribosomal RNA [K01979]
  123719098: small subunit ribosomal RNA [K01979]
  123719107: small subunit ribosomal RNA [K01979]
  123719109: small subunit ribosomal RNA [K01979]
  123719110: small subunit ribosomal RNA [K01979]
  123719118: small subunit ribosomal RNA [K01979]
  123719120: small subunit ribosomal RNA [K01979]
  123719121: small subunit ribosomal RNA [K01979]
  123719122: small subunit ribosomal RNA [K01979]
  123719130: small subunit ribosomal RNA [K01979]
  123719135: small subunit ribosomal RNA [K01979]
  123719136: small subunit ribosomal RNA [K01979]
  123719143: small subunit ribosomal RNA [K01979]
  123719144: small subunit ribosomal RNA [K01979]
  123719149: small subunit ribosomal RNA [K01979]
  123719150: small subunit ribosomal RNA [K01979]
  123719155: small subunit ribosomal RNA [K01979]
  123719156: small subunit ribosomal RNA [K01979]
  123719157: small subunit ribosomal RNA [K01979]
  123719165: small subunit ribosomal RNA [K01979]
  123719169: small subunit ribosomal RNA [K01979]
  123719174: small subunit ribosomal RNA [K01979]
  123719175: small subunit ribosomal RNA [K01979]
  123719178: small subunit ribosomal RNA [K01979]
  123719183: small subunit ribosomal RNA [K01979]
  123719184: small subunit ribosomal RNA [K01979]
  123719186: small subunit ribosomal RNA [K01979]
  123719192: small subunit ribosomal RNA [K01979]
  123719193: small subunit ribosomal RNA [K01979]
  123719200: small subunit ribosomal RNA [K01979]
  123719201: small subunit ribosomal RNA [K01979]
  123719202: small subunit ribosomal RNA [K01979]
  123719204: small subunit ribosomal RNA [K01979]
  123719210: small subunit ribosomal RNA [K01979]
  123719211: small subunit ribosomal RNA [K01979]
  123719213: small subunit ribosomal RNA [K01979]
  123719219: small subunit ribosomal RNA [K01979]
  123719220: small subunit ribosomal RNA [K01979]
  123719222: small subunit ribosomal RNA [K01979]
  123719228: small subunit ribosomal RNA [K01979]
  123719229: small subunit ribosomal RNA [K01979]
  123719231: small subunit ribosomal RNA [K01979]
  123719236: small subunit ribosomal RNA [K01979]
  123719237: small subunit ribosomal RNA [K01979]
  123719239: small subunit ribosomal RNA [K01979]
  123719244: small subunit ribosomal RNA [K01979]
  123719245: small subunit ribosomal RNA [K01979]
  123719251: small subunit ribosomal RNA [K01979]
  123719252: small subunit ribosomal RNA [K01979]
  123719254: small subunit ribosomal RNA [K01979]
  123719260: small subunit ribosomal RNA [K01979]
  123719261: small subunit ribosomal RNA [K01979]
  123719269: small subunit ribosomal RNA [K01979]
  123719270: small subunit ribosomal RNA [K01979]
  123719275: small subunit ribosomal RNA [K01979]
  123719276: small subunit ribosomal RNA [K01979]
  123719285: small subunit ribosomal RNA [K01979]
  123719286: small subunit ribosomal RNA [K01979]
  123719294: small subunit ribosomal RNA [K01979]
  123719295: small subunit ribosomal RNA [K01979]
  123719301: small subunit ribosomal RNA [K01979]
  123719302: small subunit ribosomal RNA [K01979]
  123719307: small subunit ribosomal RNA [K01979]
  123719309: small subunit ribosomal RNA [K01979]
  123719315: small subunit ribosomal RNA [K01979]
  123719316: small subunit ribosomal RNA [K01979]
  123719318: small subunit ribosomal RNA [K01979]
  123719325: small subunit ribosomal RNA [K01979]
  123719326: small subunit ribosomal RNA [K01979]
  123719327: small subunit ribosomal RNA [K01979]
  123719335: small subunit ribosomal RNA [K01979]
  123719336: small subunit ribosomal RNA [K01979]
  123719341: small subunit ribosomal RNA [K01979]
  123719342: small subunit ribosomal RNA [K01979]
  123719345: small subunit ribosomal RNA [K01979]
  123719346: small subunit ribosomal RNA [K01979]
  123719352: small subunit ribosomal RNA [K01979]
  123719353: small subunit ribosomal RNA [K01979]
  123719359: small subunit ribosomal RNA [K01979]
  123719360: small subunit ribosomal RNA [K01979]
  123719365: small subunit ribosomal RNA [K01979]
  123719366: small subunit ribosomal RNA [K01979]
  123719371: small subunit ribosomal RNA [K01979]
  123719372: small subunit ribosomal RNA [K01979]
  123719377: small subunit ribosomal RNA [K01979]
  123719378: small subunit ribosomal RNA [K01979]
  123719384: small subunit ribosomal RNA [K01979]
  123719385: small subunit ribosomal RNA [K01979]
  123719389: small subunit ribosomal RNA [K01979]
  123719390: small subunit ribosomal RNA [K01979]
  123719396: small subunit ribosomal RNA [K01979]
  123719397: small subunit ribosomal RNA [K01979]
  123719405: small subunit ribosomal RNA [K01979]
  123719406: small subunit ribosomal RNA [K01979]
  123719410: small subunit ribosomal RNA [K01979]
  123719411: small subunit ribosomal RNA [K01979]
  123719417: small subunit ribosomal RNA [K01979]
  123719418: small subunit ribosomal RNA [K01979]
  123719431: small subunit ribosomal RNA [K01979]
  123719435: small subunit ribosomal RNA [K01979]
  123719436: small subunit ribosomal RNA [K01979]
  123719439: small subunit ribosomal RNA [K01979]
  123719447: small subunit ribosomal RNA [K01979]
  123719448: small subunit ribosomal RNA [K01979]
  123719453: small subunit ribosomal RNA [K01979]
  123719454: small subunit ribosomal RNA [K01979]
  123719460: small subunit ribosomal RNA [K01979]
  123719461: small subunit ribosomal RNA [K01979]
  123719465: small subunit ribosomal RNA [K01979]
  123719470: small subunit ribosomal RNA [K01979]
  123719471: small subunit ribosomal RNA [K01979]
  123719475: small subunit ribosomal RNA [K01979]
  123719476: small subunit ribosomal RNA [K01979]
  123719481: small subunit ribosomal RNA [K01979]
  123719487: small subunit ribosomal RNA [K01979]
  123719495: small subunit ribosomal RNA [K01979]
  123719496: small subunit ribosomal RNA [K01979]
  123719499: small subunit ribosomal RNA [K01979]
  123719500: small subunit ribosomal RNA [K01979]
  123719505: small subunit ribosomal RNA [K01979]
  123719508: small subunit ribosomal RNA [K01979]
  123719509: small subunit ribosomal RNA [K01979]
  123719515: small subunit ribosomal RNA [K01979]
  123719516: small subunit ribosomal RNA [K01979]
  123719520: small subunit ribosomal RNA [K01979]
  123719526: small subunit ribosomal RNA [K01979]
  123719531: small subunit ribosomal RNA [K01979]
  123719535: small subunit ribosomal RNA [K01979]
  123719536: small subunit ribosomal RNA [K01979]
  123719545: small subunit ribosomal RNA [K01979]
  123719551: small subunit ribosomal RNA [K01979]
  123719556: small subunit ribosomal RNA [K01979]
  123719559: small subunit ribosomal RNA [K01979]
  123719561: small subunit ribosomal RNA [K01979]
  123719570: small subunit ribosomal RNA [K01979]
  123719571: small subunit ribosomal RNA [K01979]
  123719572: small subunit ribosomal RNA [K01979]
  123719573: small subunit ribosomal RNA [K01979]
  123719575: small subunit ribosomal RNA [K01979]
  123719577: small subunit ribosomal RNA [K01979]
  123719578: small subunit ribosomal RNA [K01979]
  123719579: small subunit ribosomal RNA [K01979]
  123719580: small subunit ribosomal RNA [K01979]
  123719581: small subunit ribosomal RNA [K01979]
  123719597: small subunit ribosomal RNA [K01979]
  123719601: small subunit ribosomal RNA [K01979]
  123719603: small subunit ribosomal RNA [K01979]
  123719608: small subunit ribosomal RNA [K01979]
  123719609: small subunit ribosomal RNA [K01979]
  123719612: small subunit ribosomal RNA [K01979]
  123719623: small subunit ribosomal RNA [K01979]
  123719627: small subunit ribosomal RNA [K01979]
  123719628: small subunit ribosomal RNA [K01979]
  123719631: small subunit ribosomal RNA [K01979]
  123719635: small subunit ribosomal RNA [K01979]
  123719638: small subunit ribosomal RNA [K01979]
  123719642: small subunit ribosomal RNA [K01979]
  123719645: small subunit ribosomal RNA [K01979]
  123719648: small subunit ribosomal RNA [K01979]
  123719652: small subunit ribosomal RNA [K01979]
  123719653: small subunit ribosomal RNA [K01979]
  123719656: small subunit ribosomal RNA [K01979]
  123719660: small subunit ribosomal RNA [K01979]
  123719668: small subunit ribosomal RNA [K01979]
  123719669: small subunit ribosomal RNA [K01979]
  123719672: small subunit ribosomal RNA [K01979]
  123719676: small subunit ribosomal RNA [K01979]
  123719680: small subunit ribosomal RNA [K01979]
  123719683: small subunit ribosomal RNA [K01979]
  123719684: small subunit ribosomal RNA [K01979]
  123719689: small subunit ribosomal RNA [K01979]
  123719692: small subunit ribosomal RNA [K01979]
  123719698: small subunit ribosomal RNA [K01979]
  123719702: small subunit ribosomal RNA [K01979]
  123719705: small subunit ribosomal RNA [K01979]
  123719712: small subunit ribosomal RNA [K01979]
  123719713: small subunit ribosomal RNA [K01979]
  123719716: small subunit ribosomal RNA [K01979]
  123719720: small subunit ribosomal RNA [K01979]
  123719723: small subunit ribosomal RNA [K01979]
  123719726: small subunit ribosomal RNA [K01979]
  123719729: small subunit ribosomal RNA [K01979]
  123719733: small subunit ribosomal RNA [K01979]
  123719771: small subunit ribosomal RNA [K01979]
  123719772: small subunit ribosomal RNA [K01979]
  123719773: small subunit ribosomal RNA [K01979]
  123719774: small subunit ribosomal RNA [K01979]
  123719775: small subunit ribosomal RNA [K01979]
  123719776: small subunit ribosomal RNA [K01979]
  123719777: small subunit ribosomal RNA [K01979]
  123719791: small subunit ribosomal RNA [K01979]
  123719792: small subunit ribosomal RNA [K01979]
  123719793: small subunit ribosomal RNA [K01979]
  123719794: small subunit ribosomal RNA [K01979]
  123719795: small subunit ribosomal RNA [K01979]
  123719796: small subunit ribosomal RNA [K01979]
  123719816: small subunit ribosomal RNA [K01979]
  123719817: small subunit ribosomal RNA [K01979]
  123719824: small subunit ribosomal RNA [K01979]
  123719830: small subunit ribosomal RNA [K01979]
  123719831: small subunit ribosomal RNA [K01979]
  123719832: small subunit ribosomal RNA [K01979]
  123719833: small subunit ribosomal RNA [K01979]
  123719834: small subunit ribosomal RNA [K01979]
  123719861: small subunit ribosomal RNA [K01979]
  123719862: small subunit ribosomal RNA [K01979]
  123719864: small subunit ribosomal RNA [K01979]
  123719865: small subunit ribosomal RNA [K01979]
  123719873: small subunit ribosomal RNA [K01979]
  123719876: small subunit ribosomal RNA [K01979]
  123719877: small subunit ribosomal RNA [K01979]
  123719878: small subunit ribosomal RNA [K01979]
  123719886: small subunit ribosomal RNA [K01979]
  123719895: small subunit ribosomal RNA [K01979]
  123719896: small subunit ribosomal RNA [K01979]
  123719898: small subunit ribosomal RNA [K01979]
  123719908: small subunit ribosomal RNA [K01979]
  123719910: small subunit ribosomal RNA [K01979]
  123719911: small subunit ribosomal RNA [K01979]
  123719912: small subunit ribosomal RNA [K01979]
  123719921: small subunit ribosomal RNA [K01979]
  123718241: 5.8S ribosomal RNA [K01986]
  123718242: 5.8S ribosomal RNA [K01986]
  123718243: 5.8S ribosomal RNA [K01986]
  123718244: 5.8S ribosomal RNA [K01986]
  123718245: 5.8S ribosomal RNA [K01986]
  123718246: 5.8S ribosomal RNA [K01986]
  123718247: 5.8S ribosomal RNA [K01986]
  123718248: 5.8S ribosomal RNA [K01986]
  123718252: 5.8S ribosomal RNA [K01986]
  123718262: 5.8S ribosomal RNA [K01986]
  123718273: 5.8S ribosomal RNA [K01986]
  123718276: 5.8S ribosomal RNA [K01986]
  123719082: 5.8S ribosomal RNA [K01986]
  123719089: 5.8S ribosomal RNA [K01986]
  123719090: 5.8S ribosomal RNA [K01986]
  123719091: 5.8S ribosomal RNA [K01986]
  123719096: 5.8S ribosomal RNA [K01986]
  123719104: 5.8S ribosomal RNA [K01986]
  123719105: 5.8S ribosomal RNA [K01986]
  123719106: 5.8S ribosomal RNA [K01986]
  123719108: 5.8S ribosomal RNA [K01986]
  123719114: 5.8S ribosomal RNA [K01986]
  123719116: 5.8S ribosomal RNA [K01986]
  123719117: 5.8S ribosomal RNA [K01986]
  123719119: 5.8S ribosomal RNA [K01986]
  123719127: 5.8S ribosomal RNA [K01986]
  123719128: 5.8S ribosomal RNA [K01986]
  123719129: 5.8S ribosomal RNA [K01986]
  123719134: 5.8S ribosomal RNA [K01986]
  123719141: 5.8S ribosomal RNA [K01986]
  123719142: 5.8S ribosomal RNA [K01986]
  123719145: 5.8S ribosomal RNA [K01986]
  123719148: 5.8S ribosomal RNA [K01986]
  123719154: 5.8S ribosomal RNA [K01986]
  123719161: 5.8S ribosomal RNA [K01986]
  123719162: 5.8S ribosomal RNA [K01986]
  123719164: 5.8S ribosomal RNA [K01986]
  123719168: 5.8S ribosomal RNA [K01986]
  123719172: 5.8S ribosomal RNA [K01986]
  123719173: 5.8S ribosomal RNA [K01986]
  123719177: 5.8S ribosomal RNA [K01986]
  123719181: 5.8S ribosomal RNA [K01986]
  123719182: 5.8S ribosomal RNA [K01986]
  123719185: 5.8S ribosomal RNA [K01986]
  123719190: 5.8S ribosomal RNA [K01986]
  123719191: 5.8S ribosomal RNA [K01986]
  123719194: 5.8S ribosomal RNA [K01986]
  123719199: 5.8S ribosomal RNA [K01986]
  123719203: 5.8S ribosomal RNA [K01986]
  123719208: 5.8S ribosomal RNA [K01986]
  123719209: 5.8S ribosomal RNA [K01986]
  123719212: 5.8S ribosomal RNA [K01986]
  123719217: 5.8S ribosomal RNA [K01986]
  123719218: 5.8S ribosomal RNA [K01986]
  123719221: 5.8S ribosomal RNA [K01986]
  123719226: 5.8S ribosomal RNA [K01986]
  123719227: 5.8S ribosomal RNA [K01986]
  123719230: 5.8S ribosomal RNA [K01986]
  123719234: 5.8S ribosomal RNA [K01986]
  123719235: 5.8S ribosomal RNA [K01986]
  123719238: 5.8S ribosomal RNA [K01986]
  123719242: 5.8S ribosomal RNA [K01986]
  123719243: 5.8S ribosomal RNA [K01986]
  123719246: 5.8S ribosomal RNA [K01986]
  123719250: 5.8S ribosomal RNA [K01986]
  123719253: 5.8S ribosomal RNA [K01986]
  123719258: 5.8S ribosomal RNA [K01986]
  123719259: 5.8S ribosomal RNA [K01986]
  123719265: 5.8S ribosomal RNA [K01986]
  123719268: 5.8S ribosomal RNA [K01986]
  123719271: 5.8S ribosomal RNA [K01986]
  123719274: 5.8S ribosomal RNA [K01986]
  123719281: 5.8S ribosomal RNA [K01986]
  123719284: 5.8S ribosomal RNA [K01986]
  123719288: 5.8S ribosomal RNA [K01986]
  123719291: 5.8S ribosomal RNA [K01986]
  123719293: 5.8S ribosomal RNA [K01986]
  123719296: 5.8S ribosomal RNA [K01986]
  123719299: 5.8S ribosomal RNA [K01986]
  123719300: 5.8S ribosomal RNA [K01986]
  123719303: 5.8S ribosomal RNA [K01986]
  123719306: 5.8S ribosomal RNA [K01986]
  123719310: 5.8S ribosomal RNA [K01986]
  123719313: 5.8S ribosomal RNA [K01986]
  123719317: 5.8S ribosomal RNA [K01986]
  123719320: 5.8S ribosomal RNA [K01986]
  123719323: 5.8S ribosomal RNA [K01986]
  123719331: 5.8S ribosomal RNA [K01986]
  123719334: 5.8S ribosomal RNA [K01986]
  123719338: 5.8S ribosomal RNA [K01986]
  123719340: 5.8S ribosomal RNA [K01986]
  123719344: 5.8S ribosomal RNA [K01986]
  123719349: 5.8S ribosomal RNA [K01986]
  123719351: 5.8S ribosomal RNA [K01986]
  123719355: 5.8S ribosomal RNA [K01986]
  123719358: 5.8S ribosomal RNA [K01986]
  123719361: 5.8S ribosomal RNA [K01986]
  123719364: 5.8S ribosomal RNA [K01986]
  123719367: 5.8S ribosomal RNA [K01986]
  123719370: 5.8S ribosomal RNA [K01986]
  123719374: 5.8S ribosomal RNA [K01986]
  123719376: 5.8S ribosomal RNA [K01986]
  123719380: 5.8S ribosomal RNA [K01986]
  123719383: 5.8S ribosomal RNA [K01986]
  123719386: 5.8S ribosomal RNA [K01986]
  123719388: 5.8S ribosomal RNA [K01986]
  123719392: 5.8S ribosomal RNA [K01986]
  123719395: 5.8S ribosomal RNA [K01986]
  123719399: 5.8S ribosomal RNA [K01986]
  123719402: 5.8S ribosomal RNA [K01986]
  123719403: 5.8S ribosomal RNA [K01986]
  123719407: 5.8S ribosomal RNA [K01986]
  123719409: 5.8S ribosomal RNA [K01986]
  123719413: 5.8S ribosomal RNA [K01986]
  123719416: 5.8S ribosomal RNA [K01986]
  123719426: 5.8S ribosomal RNA [K01986]
  123719430: 5.8S ribosomal RNA [K01986]
  123719432: 5.8S ribosomal RNA [K01986]
  123719434: 5.8S ribosomal RNA [K01986]
  123719438: 5.8S ribosomal RNA [K01986]
  123719443: 5.8S ribosomal RNA [K01986]
  123719445: 5.8S ribosomal RNA [K01986]
  123719450: 5.8S ribosomal RNA [K01986]
  123719452: 5.8S ribosomal RNA [K01986]
  123719458: 5.8S ribosomal RNA [K01986]
  123719459: 5.8S ribosomal RNA [K01986]
  123719464: 5.8S ribosomal RNA [K01986]
  123719468: 5.8S ribosomal RNA [K01986]
  123719469: 5.8S ribosomal RNA [K01986]
  123719473: 5.8S ribosomal RNA [K01986]
  123719474: 5.8S ribosomal RNA [K01986]
  123719478: 5.8S ribosomal RNA [K01986]
  123719480: 5.8S ribosomal RNA [K01986]
  123719484: 5.8S ribosomal RNA [K01986]
  123719486: 5.8S ribosomal RNA [K01986]
  123719492: 5.8S ribosomal RNA [K01986]
  123719494: 5.8S ribosomal RNA [K01986]
  123719498: 5.8S ribosomal RNA [K01986]
  123719502: 5.8S ribosomal RNA [K01986]
  123719504: 5.8S ribosomal RNA [K01986]
  123719507: 5.8S ribosomal RNA [K01986]
  123719512: 5.8S ribosomal RNA [K01986]
  123719514: 5.8S ribosomal RNA [K01986]
  123719518: 5.8S ribosomal RNA [K01986]
  123719523: 5.8S ribosomal RNA [K01986]
  123719525: 5.8S ribosomal RNA [K01986]
  123719528: 5.8S ribosomal RNA [K01986]
  123719530: 5.8S ribosomal RNA [K01986]
  123719533: 5.8S ribosomal RNA [K01986]
  123719534: 5.8S ribosomal RNA [K01986]
  123719544: 5.8S ribosomal RNA [K01986]
  123719548: 5.8S ribosomal RNA [K01986]
  123719550: 5.8S ribosomal RNA [K01986]
  123719553: 5.8S ribosomal RNA [K01986]
  123719555: 5.8S ribosomal RNA [K01986]
  123719558: 5.8S ribosomal RNA [K01986]
  123719563: 5.8S ribosomal RNA [K01986]
  123719564: 5.8S ribosomal RNA [K01986]

The pathway described above: Ribosome biogenesis in eukaryotes - Pieris brassicae (large cabbage white)
KEGG pathway pbx03008
Class: Genetic Information Processing > Translation
